Pyridoxal phosphate biosynthesis in Paludibacterium paludis BCRC 80514

Genome GCF_018802605.1 (Betaproteobacteria); 6 of 8 orthologous groups present.

- PdxB, 4-phosphoerythronate dehydrogenase (COG1052; EC 1.1.1.290): JNO50_RS14520 (WP_189530437.1, 331 aa), JNO50_RS16605 (WP_229804489.1, 316 aa)
- dxs, Deoxyxylulose-5-phosphate synthase (COG1154; EC 2.2.1.7): JNO50_RS08820 (WP_189534954.1, 617 aa)
- pdxA, 4-hydroxy-L-threonine phosphate dehydrogenase PdxA (COG1995; EC 1.1.1.262): JNO50_RS17980 (WP_189532096.1, 322 aa)
- pdxJ, Pyridoxine 5'-phosphate synthase PdxJ (COG0854; EC 2.6.99.2): JNO50_RS06615 (WP_189531331.1, 245 aa)
- pdxK, Pyridoxal/pyridoxine/pyridoxamine kinase (COG2240; EC 2.7.1.35): JNO50_RS03660 (WP_189536241.1, 293 aa)
- pdxH, Pyridoxine/pyridoxamine 5'-phosphate oxidase (COG0259; EC 1.4.3.5): JNO50_RS00420 (WP_189532684.1, 213 aa)
Not found in this genome: SNZ1 (COG0214), SNZ2 (COG0311)
